L-threonine biosynthesis in Aurantiacibacter spongiae

Class: Amino-acid biosynthesis. Proteins placed by automatic annotation (unreviewed entries).

Sub-pathway: L-threonine from L-aspartate
Step 1 of 5: aspartate kinase (EC 2.7.2.4). Genes: EG799_08475 (A0A3N5CVX3)
  L-aspartate + ATP = 4-phospho-L-aspartate + ADP [RHEA:23776]
Step 2 of 5: aspartate-semialdehyde dehydrogenase (EC 1.2.1.11). Genes: asd (EG799_02365, A0A3N5DIW6)
  L-aspartate 4-semialdehyde + phosphate + NADP(+) = 4-phospho-L-aspartate + NADPH + H(+) [RHEA:24284]
Step 4 of 5: homoserine kinase (EC 2.7.1.39). Genes: thrB (EG799_10620, A0A3N5DMC8)
  L-homoserine + ATP = O-phospho-L-homoserine + ADP + H(+) [RHEA:13985]
Step 5 of 5: threonine synthase (EC 4.2.3.1). Genes: EG799_03765 (A0A3N5CR76)
  O-phospho-L-homoserine + H2O = L-threonine + phosphate [RHEA:10840]

Not placed at a step:
Other members. Genes: EG799_06555 (A0A3N5CRS8)
